L-leucine biosynthesis in Pseudolabrys taiwanensis

Class: Amino-acid biosynthesis. Proteins placed by automatic annotation (unreviewed entries).

Sub-pathway: L-leucine from 3-methyl-2-oxobutanoate
Step 1 of 4: 2-isopropylmalate synthase (EC 2.3.3.13). Genes: leuA (DW352_25775, A0A346A389)
  3-methyl-2-oxobutanoate + acetyl-CoA + H2O = (2S)-2-isopropylmalate + CoA + H(+) [RHEA:21524]
Step 2 of 4: 3-isopropylmalate dehydratase (EC 4.2.1.33). Genes: leuC (DW352_10515, A0A345ZVF5), leuD (DW352_10525, A0A345ZVF7), leuD (DW352_19805, A0A346A070), leuC (DW352_19830, A0A346A074)
  (2R,3S)-3-isopropylmalate = (2S)-2-isopropylmalate [RHEA:32287]
Step 3 of 4: 3-isopropylmalate dehydrogenase (EC 1.1.1.85). Genes: leuB (DW352_19735, A0A346A058)
  (2R,3S)-3-isopropylmalate + NAD(+) = 4-methyl-2-oxopentanoate + CO2 + NADH [RHEA:32271]
Step 4 of 4: branched-chain-amino-acid transaminase (EC 2.6.1.42). Genes: ilvE (DW352_23690, A0A346A260)
  L-leucine + 2-oxoglutarate = 4-methyl-2-oxopentanoate + L-glutamate [RHEA:18321]
  L-valine + 2-oxoglutarate = 3-methyl-2-oxobutanoate + L-glutamate [RHEA:24813]
  L-isoleucine + 2-oxoglutarate = (S)-3-methyl-2-oxopentanoate + L-glutamate [RHEA:24801]
